L-leucine biosynthesis in Microbacterium sediminis

Class: Amino-acid biosynthesis. Proteins placed by automatic annotation (unreviewed entries).

Sub-pathway: L-leucine from 3-methyl-2-oxobutanoate
Step 1 of 4: 2-isopropylmalate synthase (EC 2.3.3.13). Genes: leuA (A7J15_01820, A0A1B9NGS6)
  3-methyl-2-oxobutanoate + acetyl-CoA + H2O = (2S)-2-isopropylmalate + CoA + H(+) [RHEA:21524]
Step 2 of 4: 3-isopropylmalate dehydratase (EC 4.2.1.33). Genes: leuC (A7J15_02715, A0A1B9NFE1), leuD (A7J15_02710, A0A1B9NFE3)
  (2R,3S)-3-isopropylmalate = (2S)-2-isopropylmalate [RHEA:32287]
Step 3 of 4: 3-isopropylmalate dehydrogenase (EC 1.1.1.85). Genes: leuB (A7J15_02785, A0A1B9NFF7)
  (2R,3S)-3-isopropylmalate + NAD(+) = 4-methyl-2-oxopentanoate + CO2 + NADH [RHEA:32271]
Step 4 of 4: branched-chain-amino-acid transaminase (EC 2.6.1.42). Genes: A7J15_02780 (A0A1B9NFU5)
  L-isoleucine + 2-oxoglutarate = (S)-3-methyl-2-oxopentanoate + L-glutamate [RHEA:24801]
  L-valine + 2-oxoglutarate = 3-methyl-2-oxobutanoate + L-glutamate [RHEA:24813]
  L-leucine + 2-oxoglutarate = 4-methyl-2-oxopentanoate + L-glutamate [RHEA:18321]
